Biotin metabolism - Littorina saxatilis
KEGG pathway lsax00780
Organism: Littorina saxatilis (Eukaryotes > Animals > other Protostomes > Mollusks)
Genes are placed on KEGG's reference pathway by orthology. The organism may not use every step.
Only part of this genome's gene assignments is listed here.
Class: Metabolism > Metabolism of cofactors and vitamins

Biotin (vitamin H or vitamin B7) is the essential cofactor of biotin-dependent carboxylases, such as pyruvate carboxylase and acetyl-CoA carboxylase. Mammals cannot synthesize biotin, while in bacteria, fungi, and plants it is synthesized from pimelate thioester through different pathways. In E. coli and many organisms, pimelate thioester is derived from malonyl-ACP. The pathway starts with the methylation to malonyl-ACP methyl ester, followed by the fatty acid chain elongation cycle to form pimeloyl-ACP methyl ester, which is then demethylated to form pimeloyl-ACP. Pimeloyl-ACP is converted to biotin through the final four steps in the biotin bicyclic ring assembly, which are conserved among biotin-producing organisms. In B. subtilis, biotin is derived from pimeloyl-ACP formed by oxidative cleavage of long-chain acyl-ACPs. Some bacteria synthesize biotin from pimeloyl-CoA derived from pimelate. Biotin is covalently attached to biotin-dependent carboxylase by biotin protein ligase, also known as holocarboxylase synthase in mammals, to form an active holocarboxylase. After degradation of the biotinylated carboxylase into biocytin, it is further degraded by biotinidase to release free biotin, which is recycled in holocarboxylase synthesis. Biotin is catabolized by beta-oxidation of the valeric acid side chain or oxidation of sulfur in the heterocyclic ring.

Reactions
Malonyl-[acp] methyl ester => 3-Ketoglutaryl-[acp] methyl ester. Malonyl-[acp] methyl ester + Malonyl-[acyl-carrier protein] <=> 3-Ketoglutaryl-[acp] methyl ester + CO2 + Acyl-carrier protein (R10115, EC 2.3.1.179). Catalysed by 3-oxoacyl-[acyl-carrier-protein] synthase II: 138975729.
Glutaryl-[acp] methyl ester => 3-Ketopimeloyl-[acp] methyl ester. Glutaryl-[acp] methyl ester + Malonyl-[acyl-carrier protein] <=> 3-Ketopimeloyl-[acp] methyl ester + CO2 + Acyl-carrier protein (R10119, EC 2.3.1.179). Catalysed by 3-oxoacyl-[acyl-carrier-protein] synthase II: 138975729.
Biotin => Biotinyl-5'-AMP. ATP + Biotin <=> Diphosphate + Biotinyl-5'-AMP (R01074, EC 6.3.4.10, 6.3.4.11, 6.3.4.15, 6.3.4.9). Catalysed by biotin---protein ligase: 138961785.
Biotinyl-5'-AMP => Holo-[carboxylase]. Biotinyl-5'-AMP + Apo-[carboxylase] <=> AMP + Holo-[carboxylase] (R05145, EC 6.3.4.10, 6.3.4.11, 6.3.4.15, 6.3.4.9). Catalysed by biotin---protein ligase: 138961785.
